Dimethylallyl diphosphate biosynthesis in Chthonomonas calidirosea T49

Class: Isoprenoid biosynthesis. Proteins placed by automatic annotation (unreviewed entries).

Sub-pathway: dimethylallyl diphosphate from (2E)-4-hydroxy-3-methylbutenyl diphosphate
Step 1 of 1: 4-hydroxy-3-methylbut-2-enyl diphosphate reductase (EC 1.17.7.4). Genes: ispH (CCALI_00061, S0ES35)
  isopentenyl diphosphate + 2 oxidized [2Fe-2S]-[ferredoxin] + H2O = (2E)-4-hydroxy-3-methylbut-2-enyl diphosphate + 2 reduced [2Fe-2S]-[ferredoxin] + 2 H(+) [RHEA:24488]
  dimethylallyl diphosphate + 2 oxidized [2Fe-2S]-[ferredoxin] + H2O = (2E)-4-hydroxy-3-methylbut-2-enyl diphosphate + 2 reduced [2Fe-2S]-[ferredoxin] + 2 H(+) [RHEA:24825]
